L-lysine biosynthesis via DAP pathway in Paraphaeosphaeria sporulosa

Class: Amino-acid biosynthesis. Proteins placed by automatic annotation (unreviewed entries).

Sub-pathway: (S)-tetrahydrodipicolinate from L-aspartate
Step 2 of 4: aspartate-semialdehyde dehydrogenase (EC 1.2.1.11). Genes: CC84DRAFT_1193877 (A0A177CSB3)
  L-aspartate 4-semialdehyde + phosphate + NADP(+) = 4-phospho-L-aspartate + NADPH + H(+) [RHEA:24284]
